Pathway: Glutathione metabolism - Sphingomonas glaciei
KEGG pathway sglc00480
Organism: Sphingomonas glaciei (Prokaryotes > Bacteria > Alphaproteobacteria > Sphingomonas)
Genes are placed on KEGG's reference pathway by orthology. The organism may not use every step.
Class: Metabolism > Metabolism of other amino acids

## Glutathione biosynthesis, glutamate => glutathione (module M00118, complete in this genome)
1) L-Glutamate => gamma-L-Glutamyl-L-cysteine. ATP + L-Glutamate + L-Cysteine <=> ADP + Orthophosphate + gamma-L-Glutamyl-L-cysteine (R00894, EC 6.3.2.2). Catalysed by glutamate---cysteine ligase: M1K48_11895.
2) gamma-L-Glutamyl-L-cysteine => Glutathione. ATP + gamma-L-Glutamyl-L-cysteine + Glycine <=> ADP + Orthophosphate + Glutathione (R00497, EC 6.3.2.3). Catalysed by glutathione synthase: gshB (M1K48_05925).

## Further reactions
5-Oxoproline => L-Glutamate. ATP + 5-Oxoproline + 2 H2O <=> ADP + Orthophosphate + L-Glutamate (R00251, EC 3.5.2.9). Catalysed by 5-oxoprolinase (ATP-hydrolysing): M1K48_06765.
NADPH + Glutathione disulfide => NADP+ + Glutathione. 2 Glutathione + NADP+ <=> Glutathione disulfide + NADPH + H+ (R00115, EC 1.8.1.7). Catalysed by glutathione reductase (NADPH): gorA (M1K48_06005).
Glutathione => Cys-Gly + L-Glutamate. Glutathione + H2O <=> Cys-Gly + L-Glutamate (R00494, EC 3.4.19.13). Catalysed by gamma-glutamyltranspeptidase / glutathione hydrolase: M1K48_10525.
Cys-Gly => Glycine + L-Cysteine. Cys-Gly + H2O <=> L-Cysteine + Glycine (R00899, EC 3.4.11.1, 3.4.11.2). Catalysed by leucyl aminopeptidase: M1K48_04885, M1K48_05835; aminopeptidase N: pepN (M1K48_11565).
Glutathione + L-Amino acid => (5-L-Glutamyl)-L-amino acid + Cys-Gly. Glutathione + L-Amino acid <=> Cys-Gly + (5-L-Glutamyl)-L-amino acid (R01262, EC 2.3.2.2). Catalysed by gamma-glutamyltranspeptidase / glutathione hydrolase: M1K48_10525.
RX + Glutathione => R-S-Glutathione. RX + Glutathione <=> Halide + R-S-Glutathione (R03522, EC 2.5.1.18). Catalysed by glutathione S-transferase: M1K48_04050, M1K48_05630, M1K48_07020, M1K48_10850, M1K48_10880, M1K48_11960.
R-S-Glutathione => R-S-Cysteinylglycine + L-Glutamate. R-S-Glutathione + H2O <=> R-S-Cysteinylglycine + L-Glutamate (R03916, EC 2.3.2.2). Catalysed by gamma-glutamyltranspeptidase / glutathione hydrolase: M1K48_10525.
R-S-Cysteinylglycine => S-Substituted L-cysteine + Glycine. R-S-Cysteinylglycine + H2O <=> S-Substituted L-cysteine + Glycine (R04951, EC 3.4.11.1, 3.4.11.2). Catalysed by leucyl aminopeptidase: M1K48_04885, M1K48_05835; aminopeptidase N: pepN.
Glutathione => Glutathione disulfide. 2 Glutathione + ROOH <=> Glutathione disulfide + H2O + ROH (R12578, EC 1.11.1.27). Catalysed by glutaredoxin/glutathione-dependent peroxiredoxin: M1K48_02320.
NADP+ => NADPH. Isocitrate + NADP+ <=> 2-Oxoglutarate + CO2 + NADPH + H+ (R00267, EC 1.1.1.42). Catalysed by isocitrate dehydrogenase: M1K48_03020.
NADP+ => NADPH. beta-D-Glucose 6-phosphate + NADP+ <=> D-Glucono-1,5-lactone 6-phosphate + NADPH + H+ (R02736, EC 1.1.1.363, 1.1.1.49). Catalysed by glucose-6-phosphate 1-dehydrogenase: zwf (M1K48_06745).
L-Ornithine => Putrescine. L-Ornithine <=> Putrescine + CO2 (R00670, EC 4.1.1.17). Catalysed by ornithine decarboxylase: M1K48_02570.

## Modules complete in this genome
Glutathione biosynthesis, glutamate => glutathione (M00118)
